One subsystem of EMBL GEMs Ideonella sakaiensis 201 F6, a genome-scale metabolic model of Ideonella sakaiensis 201 F6: 26 reactions and 25 genes.
The model file names no subsystems; reactions are grouped by the subsystem or pathway that their identifiers have in BiGG, VMH, KEGG or MetaCyc, so a group may be only a fragment of its pathway.

1. Phosphoribosylaminoimidazole carboxylase (mutase rxn), EC 5.4.99.18
   5-amino-1-(5-phospho-D-ribosyl)imidazole-4-carboxylate <-> 5-phosphoribosyl-5-carboxyaminoimidazole  (cytosol)
   Genes: WP_054021704.1

2. Aspartate carbamoyltransferase, EC 2.1.3.2
   L-Aspartate + Carbamoyl phosphate -> N-Carbamoyl-L-aspartate + H+ + Phosphate  (cytosol)
   Genes: WP_054020356.1

3. Dihydroorotase, EC 3.5.2.3
   (S)-Dihydroorotate + H2O <-> N-Carbamoyl-L-aspartate + H+  (cytosol)
   Genes: WP_054020355.1 or WP_054021040.1 or WP_054022243.1

4. CTP synthase (glutamine), EC 6.3.4.2
   ATP + L-Glutamine + H2O + UTP -> ADP + CTP + L-Glutamate + 2 H+ + Phosphate  (cytosol)
   Genes: WP_054019782.1

5. Dihydoorotic acid dehydrogenase (quinone8)
   (S)-Dihydroorotate + Ubiquinone-8 -> Orotate + Ubiquinol-8  (cytosol)
   Genes: WP_054020983.1

6. Orotate phosphoribosyltransferase, EC 2.4.2.10
   Orotidine 5'-phosphate + Diphosphate <-> Orotate + 5-Phospho-alpha-D-ribose 1-diphosphate  (cytosol)
   Genes: WP_054020412.1

7. Glutamine phosphoribosyldiphosphate amidotransferase, EC 2.4.2.14
   L-Glutamine + H2O + 5-Phospho-alpha-D-ribose 1-diphosphate -> L-Glutamate + Diphosphate + 5-Phospho-beta-D-ribosylamine  (cytosol)
   Genes: WP_054020556.1

8. Phosphoribosylglycinamide synthase, EC 6.3.4.13
   ATP + Glycine + 5-Phospho-beta-D-ribosylamine <-> ADP + N1-(5-Phospho-D-ribosyl)glycinamide + H+ + Phosphate  (cytosol)
   Genes: WP_054020779.1

9. Phosphoribosylglycinamide formyltransferase, EC 2.1.2.2
   10-Formyltetrahydrofolate + N1-(5-Phospho-D-ribosyl)glycinamide <-> N2-Formyl-N1-(5-phospho-D-ribosyl)glycinamide + H+ + 5,6,7,8-Tetrahydrofolate  (cytosol)
   Genes: WP_054021888.1

10. Phosphoribosylformylglycinamidine synthase, EC 6.3.5.3
   ATP + N2-Formyl-N1-(5-phospho-D-ribosyl)glycinamide + L-Glutamine + H2O -> ADP + 2-(Formamido)-N1-(5-phospho-D-ribosyl)acetamidine + L-Glutamate + H+ + Phosphate  (cytosol)
   Genes: WP_054018692.1

11. Phosphoribosylaminoimidazole synthase, EC 6.3.3.1
   ATP + 2-(Formamido)-N1-(5-phospho-D-ribosyl)acetamidine -> ADP + 5-amino-1-(5-phospho-D-ribosyl)imidazole + 2 H+ + Phosphate  (cytosol)
   Genes: WP_054018746.1

12. Phosphoribosylaminoimidazole carboxylase, EC 6.3.4.18
   5-amino-1-(5-phospho-D-ribosyl)imidazole + ATP + Bicarbonate -> 5-phosphoribosyl-5-carboxyaminoimidazole + ADP + H+ + Phosphate  (cytosol)
   Genes: WP_054021673.1

13. Phosphoribosylaminoimidazolecarboxamide formyltransferase, EC 2.1.2.3
   10-Formyltetrahydrofolate + 5-Amino-1-(5-Phospho-D-ribosyl)imidazole-4-carboxamide <-> 5-Formamido-1-(5-phospho-D-ribosyl)imidazole-4-carboxamide + 5,6,7,8-Tetrahydrofolate  (cytosol)
   Genes: WP_054019331.1

14. IMP cyclohydrolase, EC 3.5.4.10
   H2O + IMP <-> 5-Formamido-1-(5-phospho-D-ribosyl)imidazole-4-carboxamide  (cytosol)
   Genes: WP_054019331.1

15. GAR transformylase-T, EC 2.1.2.-
   ATP + Formate + N1-(5-Phospho-D-ribosyl)glycinamide -> ADP + N2-Formyl-N1-(5-phospho-D-ribosyl)glycinamide + H+ + Phosphate  (cytosol)
   Genes: WP_054019854.1

16. Dihydroorotic acid (menaquinone-8)
   (S)-Dihydroorotate + Menaquinone 8 -> Menaquinol 8 + Orotate  (cytosol)
   Genes: WP_054020983.1

17. Dihydoorotic acid dehydrogenase  irreversible, EC 1.3.99.11
   (S)-Dihydroorotate + O2 -> Hydrogen peroxide + Orotate  (cytosol)
   Genes: WP_054020983.1

18. Orotidine-5'-phosphate decarboxylase, EC 4.1.1.23
   H+ + Orotidine 5'-phosphate -> CO2 + UMP  (cytosol)
   Genes: WP_054022473.1

19. Phosphoribosylaminoimidazolesuccinocarboxamide synthase, EC 6.3.2.6
   5-amino-1-(5-phospho-D-ribosyl)imidazole-4-carboxylate + L-Aspartate + ATP -> (S)-2-[5-Amino-1-(5-phospho-D-ribosyl)imidazole-4-carboxamido]succinate + ADP + H+ + Phosphate  (cytosol)
   Genes: WP_054021676.1

20. Adenylosuccinate lyase, EC 4.3.2.2
   (S)-2-[5-Amino-1-(5-phospho-D-ribosyl)imidazole-4-carboxamido]succinate <-> 5-Amino-1-(5-Phospho-D-ribosyl)imidazole-4-carboxamide + Fumarate  (cytosol)
   Genes: WP_054022474.1

21. Adenylsuccinate lyase, EC 4.3.2.2
   N6-(1,2-Dicarboxyethyl)-AMP <-> AMP + Fumarate  (cytosol)
   Genes: WP_054022474.1

22. Adenylosuccinate synthase, EC 6.3.4.4
   L-Aspartate + GTP + IMP -> N6-(1,2-Dicarboxyethyl)-AMP + GDP + 2 H+ + Phosphate  (cytosol)
   Genes: WP_054022276.1

23. GMP reductase, EC 1.7.1.7
   GMP + 2 H+ + NADPH -> IMP + NADP+ + Ammonium  (cytosol)
   Genes: WP_054022309.1

24. IMP dehydrogenase, EC 1.1.1.205
   H2O + IMP + NAD+ -> H+ + NADH + Xanthosine 5'-phosphate  (cytosol)
   Genes: WP_054019641.1 or WP_054022202.1

25. GMP synthase, EC 6.3.5.2
   ATP + Ammonium + Xanthosine 5'-phosphate -> AMP + GMP + 2 H+ + Diphosphate  (cytosol)
   Genes: WP_054018813.1

26. GMP synthase, EC 6.3.5.2
   ATP + L-Glutamine + H2O + Xanthosine 5'-phosphate -> AMP + L-Glutamate + GMP + 2 H+ + Diphosphate  (cytosol)
   Genes: WP_054018813.1 or WP_054022203.1

Genes: WP_054022474.1, WP_054022276.1, WP_054019331.1, WP_054021673.1, WP_054021704.1, WP_054020356.1, WP_054019782.1, WP_054020983.1, WP_054020355.1, WP_054021040.1, WP_054022243.1, WP_054021888.1, WP_054019854.1, WP_054020556.1, WP_054022309.1, WP_054018813.1, WP_054022203.1, WP_054019641.1, WP_054022202.1, WP_054022473.1, WP_054020412.1, WP_054020779.1, WP_054018746.1, WP_054021676.1, WP_054018692.1

Subsystem: Purine and Pyrimidine Biosynthesis